# Polyketide sugar unit biosynthesis - Nocardioides dongxiaopingii
KEGG pathway noo00523
Organism: Nocardioides dongxiaopingii (Prokaryotes > Bacteria > Actinomycetota > Nocardioides)
The steps and any description are KEGG's general ones. This genome's genes are matched to them by orthology.
Class: Metabolism > Metabolism of terpenoids and polyketides

[dTDP-L-Rha biosynthesis, Glc-1P => dTDP-L-Rha (module M00793, complete in this genome)]
(1) D-Glucose 1-phosphate => dTDP-glucose. dTTP + D-Glucose 1-phosphate <=> Diphosphate + dTDP-glucose (R02328, EC 2.7.7.24). Catalysed by glucose-1-phosphate thymidylyltransferase: rfbA (FE634_18045).
(2) dTDP-glucose => dTDP-4-oxo-6-deoxy-D-glucose. dTDP-glucose <=> dTDP-4-oxo-6-deoxy-D-glucose + H2O (R06513, EC 4.2.1.46). Catalysed by dTDP-glucose 4,6-dehydratase: rfbB (FE634_18090).
(3) dTDP-4-oxo-6-deoxy-D-glucose <=> dTDP-4-dehydro-beta-L-rhamnose (R06514, EC 5.1.3.13). Catalysed by dTDP-4-dehydrorhamnose 3,5-epimerase/reductase: FE634_18095.
(4) dTDP-4-dehydro-beta-L-rhamnose => dTDP-L-rhamnose. dTDP-L-rhamnose + NADP+ <=> dTDP-4-dehydro-beta-L-rhamnose + NADPH + H+ (R02777, EC 1.1.1.133). Catalysed by dTDP-4-dehydrorhamnose 3,5-epimerase/reductase: FE634_18095.

[Further reactions]
dTDP-6-deoxy-beta-L-talose <=> dTDP-L-rhamnose (R10279, EC 5.1.3.25). Catalysed by dTDP-L-rhamnose 4-epimerase: FE634_08075.

[Modules complete in this genome]
dTDP-L-Rha biosynthesis, Glc-1P => dTDP-L-Rha (M00793)
